Regulon: Bostr.23794s0469 targets
Species: Boechera stricta
Database: PlantRegMap
Method: promoter motif matches that lie in conserved elements or pass the FunTFBS conservation filter

Targets with a functional binding site (FunTFBS) (692):
Bostr.18351s0286, Bostr.7867s0732, Bostr.6758s0038, Bostr.7867s0373, Bostr.22252s0374, Bostr.25463s0248, Bostr.7867s0094, Bostr.4824s0040, Bostr.19424s0309, Bostr.7867s0198, Bostr.13158s0163, Bostr.3148s0026, Bostr.0597s0145, Bostr.5022s0039, Bostr.7867s0485, Bostr.13158s0320, Bostr.7128s0469, Bostr.26833s0366, Bostr.2902s0293, Bostr.0568s0101, Bostr.10273s0224, Bostr.2021s0074, Bostr.20129s0159, Bostr.12659s0129, Bostr.1460s0113,
Bostr.6251s0077, Bostr.26833s0225, Bostr.5224s0027, Bostr.26675s0312, Bostr.26527s0404, Bostr.13671s0320, Bostr.9345s0070, Bostr.10689s0099, Bostr.25993s0594, Bostr.6864s0048, Bostr.23794s0787, Bostr.0597s0148, Bostr.13671s0170, Bostr.26833s0443, Bostr.1460s0007, Bostr.7305s0035, Bostr.6251s0144, Bostr.26833s0044, Bostr.7867s0843, Bostr.1460s0051, Bostr.15697s0361, Bostr.7305s0027, Bostr.0568s0375, Bostr.23794s0094, Bostr.25993s0101,
Bostr.0556s0733, Bostr.7128s0537, Bostr.22252s0021, Bostr.26675s0425, Bostr.7867s1081, Bostr.26675s0379, Bostr.22252s0225, Bostr.24513s0150, Bostr.2983s0134, Bostr.18351s0320, Bostr.25993s0238, Bostr.6251s0063, Bostr.6251s0044, Bostr.7128s0389, Bostr.19424s0551, Bostr.30057s0097, Bostr.30275s0212, Bostr.18351s0048, Bostr.25463s0405, Bostr.3288s0046, Bostr.13671s0122, Bostr.20129s0505, Bostr.26833s0056, Bostr.26959s0049, Bostr.22252s0175,
Bostr.24513s0009, Bostr.0568s0299, Bostr.13129s0094, Bostr.12659s0165, Bostr.25219s0536, Bostr.18473s0099, Bostr.9017s0018, Bostr.7128s0264, Bostr.0597s0030, Bostr.15774s0040, Bostr.19424s0118, Bostr.5022s0034, Bostr.30275s0480, Bostr.13129s0377, Bostr.0568s0262, Bostr.6864s0047, Bostr.20055s0086, Bostr.0568s0045, Bostr.13158s0300, Bostr.0597s0066, Bostr.11793s0057, Bostr.13208s0037, Bostr.6251s0024, Bostr.26959s0094, Bostr.6864s0035,
Bostr.27895s0125, Bostr.18473s0081, Bostr.3288s0090, Bostr.3148s0198, Bostr.0568s0200, Bostr.26833s0757, Bostr.2392s0062, Bostr.0568s0400, Bostr.0568s0281, Bostr.19424s0135, Bostr.19424s0321, Bostr.25993s0087, Bostr.22252s0366, Bostr.20129s0163, Bostr.13671s0152, Bostr.26527s0030, Bostr.23794s0360, Bostr.16335s0077, Bostr.7867s0161, Bostr.12659s0017, Bostr.20505s0041, Bostr.12659s0116, Bostr.3359s0047, Bostr.18351s0434, Bostr.3288s0030,
Bostr.0597s0085, Bostr.26527s0086, Bostr.20129s0336, Bostr.7867s0359, Bostr.13208s0036, Bostr.23794s0572, Bostr.25219s0518, Bostr.30275s0415, Bostr.13671s0421, Bostr.12659s0369, Bostr.6864s0146, Bostr.3359s0142, Bostr.19424s1029, Bostr.26833s0263, Bostr.6864s0265, Bostr.18351s0263, Bostr.7867s1516, Bostr.26833s0335, Bostr.8169s0004, Bostr.29223s0122, Bostr.25993s0117, Bostr.3288s0169, Bostr.26833s0937, Bostr.1460s0155, Bostr.0597s0119,
Bostr.7867s1449, Bostr.7128s0520, Bostr.20505s0117, Bostr.20505s0135, Bostr.18351s0262, Bostr.20505s0149, Bostr.25993s0557, Bostr.0568s0099, Bostr.3288s0089, Bostr.16335s0023, Bostr.26833s0160, Bostr.5022s0038, Bostr.29827s0061, Bostr.0697s0126, Bostr.7128s0320, Bostr.2983s0150, Bostr.28625s0306, Bostr.3359s0038, Bostr.23794s0644, Bostr.23794s0765, Bostr.7867s0514, Bostr.3359s0120, Bostr.22157s0057, Bostr.23794s0429, Bostr.13158s0178,
Bostr.5022s0049, Bostr.19424s0765, Bostr.26675s0446, Bostr.10273s0051, Bostr.18351s0088, Bostr.25542s0051, Bostr.3288s0076, Bostr.26833s0373, Bostr.7867s1441, Bostr.7867s0831, Bostr.25463s0143, Bostr.26527s0376, Bostr.20129s0379, Bostr.19424s0363, Bostr.0556s0599, Bostr.7867s0464, Bostr.25993s0526, Bostr.24340s0011, Bostr.26675s0102, Bostr.27895s0076, Bostr.25219s0435, Bostr.25542s0161, Bostr.28625s0124, Bostr.7867s1276, Bostr.7128s0434,
Bostr.10273s0409, Bostr.0556s0726, Bostr.2128s0161, Bostr.20129s0218, Bostr.6864s0090, Bostr.5325s0124, Bostr.25463s0338, Bostr.7128s0611, Bostr.7305s0021, Bostr.18473s0373, Bostr.20129s0180, Bostr.2128s0020, Bostr.26527s0459, Bostr.7365s0067, Bostr.3288s0119, Bostr.25463s0114, Bostr.13129s0176, Bostr.29223s0046, Bostr.0568s0347, Bostr.0556s0430, Bostr.19424s0056, Bostr.27991s0196, Bostr.3288s0154, Bostr.28625s0060, Bostr.24399s0034,
Bostr.7867s1608, Bostr.3148s0166, Bostr.18473s0037, Bostr.6864s0095, Bostr.15697s0351, Bostr.7867s1598, Bostr.25463s0200, Bostr.27991s0102, Bostr.7867s1216, Bostr.10058s0043, Bostr.27991s0026, Bostr.17584s0010, Bostr.11793s0091, Bostr.26833s0938, Bostr.7128s0278, Bostr.25993s0215, Bostr.10689s0052, Bostr.15697s0363, Bostr.7305s0086, Bostr.19424s0228, Bostr.0124s0082, Bostr.23794s0288, Bostr.18473s0070, Bostr.7867s0783, Bostr.6251s0045,
Bostr.16335s0084, Bostr.6251s0113, Bostr.0697s0138, Bostr.2902s0187, Bostr.0568s0348, Bostr.19424s0251, Bostr.7128s0573, Bostr.0556s0361, Bostr.3288s0168, Bostr.26833s0666, Bostr.10064s0057, Bostr.18473s0193, Bostr.0568s0537, Bostr.30275s0263, Bostr.0597s0087, Bostr.20903s0041, Bostr.12659s0402, Bostr.23794s0156, Bostr.0568s0317, Bostr.25542s0153, Bostr.20505s0170, Bostr.7867s0233, Bostr.7867s0830, Bostr.15774s0253, Bostr.15697s0369,
Bostr.5325s0046, Bostr.22252s0040, Bostr.6192s0013, Bostr.7867s1386, Bostr.11793s0072, Bostr.23794s0433, Bostr.22252s0357, Bostr.7867s1127, Bostr.20129s0469, Bostr.0124s0162, Bostr.30275s0061, Bostr.7305s0048, Bostr.10064s0017, Bostr.11793s0007, Bostr.0568s0263, Bostr.26527s0368, Bostr.25542s0170, Bostr.28625s0140, Bostr.3640s0168, Bostr.2902s0044, Bostr.10273s0099, Bostr.10273s0310, Bostr.15654s0003, Bostr.19424s0349, Bostr.14419s0031,
Bostr.10273s0296, Bostr.27895s0147, Bostr.25463s0057, Bostr.25570s0023, Bostr.0597s0074, Bostr.3148s0219, Bostr.7867s0077, Bostr.19424s0077, Bostr.23794s0731, Bostr.2983s0001, Bostr.16335s0070, Bostr.5022s0105, Bostr.20903s0188, Bostr.26833s0102, Bostr.2983s0059, Bostr.6251s0060, Bostr.13129s0231, Bostr.3640s0007, Bostr.25993s0171, Bostr.2983s0090, Bostr.13671s0453, Bostr.25993s0084, Bostr.12659s0139, Bostr.20129s0370, Bostr.0568s0486,
Bostr.23794s0508, Bostr.0124s0125, Bostr.19424s0362, Bostr.15774s0183, Bostr.12302s0039, Bostr.7305s0087, Bostr.12659s0130, Bostr.0556s0586, Bostr.13671s0454, Bostr.19424s0101, Bostr.2128s0142, Bostr.0568s0386, Bostr.30275s0101, Bostr.25463s0319, Bostr.26833s0282, Bostr.23794s0683, Bostr.7128s0552, Bostr.8819s0091, Bostr.18351s0302, Bostr.19424s0420, Bostr.2902s0020, Bostr.20505s0120, Bostr.0568s0314, Bostr.0568s0444, Bostr.13158s0319,
Bostr.2618s0066, Bostr.25993s0231, Bostr.18473s0056, Bostr.2392s0036, Bostr.23794s0045, Bostr.7867s1189, Bostr.23794s0219, Bostr.13671s0420, Bostr.12659s0040, Bostr.15697s0331, Bostr.11793s0030, Bostr.12659s0016, Bostr.15697s0085, Bostr.6864s0066, Bostr.13129s0472, Bostr.10273s0225, Bostr.5763s0034, Bostr.20129s0503, Bostr.11793s0025, Bostr.23794s0359, Bostr.13129s0435, Bostr.26833s0846, Bostr.7128s0277, Bostr.26675s0180, Bostr.7903s0143,
Bostr.30275s0124, Bostr.10689s0095, Bostr.19424s1037, Bostr.25993s0529, Bostr.23794s0335, Bostr.9345s0012, Bostr.20129s0401, Bostr.3359s0072, Bostr.7867s0079, Bostr.26833s0932, Bostr.13175s0088, Bostr.0556s0123, Bostr.7128s0662, Bostr.0556s0472, Bostr.13671s0078, Bostr.26833s0239, Bostr.22252s0041, Bostr.6758s0005, Bostr.7867s0791, Bostr.7128s0240, Bostr.1460s0061, Bostr.7128s0438, Bostr.23794s0684, Bostr.13083s0005, Bostr.20129s0045,
Bostr.5022s0082, Bostr.20903s0007, Bostr.15774s0167, Bostr.20903s0197, Bostr.26833s0558, Bostr.20505s0119, Bostr.3288s0077, Bostr.15697s0057, Bostr.20129s0236, Bostr.14419s0030, Bostr.7305s0036, Bostr.0697s0029, Bostr.10273s0050, Bostr.2902s0030, Bostr.12302s0085, Bostr.7867s0613, Bostr.13129s0507, Bostr.0568s0068, Bostr.15654s0024, Bostr.25993s0088, Bostr.4825s0009, Bostr.26675s0400, Bostr.2021s0118, Bostr.23794s0529, Bostr.3279s0028,
Bostr.13671s0023, Bostr.7867s0538, Bostr.11793s0046, Bostr.13129s0090, Bostr.18351s0353, Bostr.6864s0091, Bostr.16335s0078, Bostr.25993s0199, Bostr.19424s0460, Bostr.7867s1324, Bostr.19427s0061, Bostr.7867s0953, Bostr.18473s0073, Bostr.10273s0382, Bostr.6864s0183, Bostr.20055s0067, Bostr.10199s0139, Bostr.0597s0062, Bostr.9600s0041, Bostr.1460s0129, Bostr.7867s0463, Bostr.24513s0045, Bostr.13671s0425, Bostr.10064s0067, Bostr.23794s0221,
Bostr.10040s0315, Bostr.19424s0990, Bostr.16335s0014, Bostr.27991s0075, Bostr.25463s0116, Bostr.5325s0094, Bostr.7867s1491, Bostr.3148s0086, Bostr.7128s0239, Bostr.24513s0101, Bostr.7867s1325, Bostr.13129s0480, Bostr.3148s0106, Bostr.23794s0071, Bostr.7867s1574, Bostr.18473s0389, Bostr.13129s0027, Bostr.20505s0098, Bostr.20903s0196, Bostr.7867s0326, Bostr.28625s0076, Bostr.0597s0075, Bostr.25993s0200, Bostr.13158s0090, Bostr.1460s0130,
Bostr.18351s0230, Bostr.13671s0478, Bostr.20903s0065, Bostr.26833s0645, Bostr.19424s1088, Bostr.25219s0551, Bostr.10199s0021, Bostr.29246s0046, Bostr.0556s0433, Bostr.7903s0104, Bostr.23997s0004, Bostr.7867s1526, Bostr.0568s0244, Bostr.26833s0099, Bostr.0568s0302, Bostr.25542s0214, Bostr.30275s0123, Bostr.25993s0086, Bostr.6864s0165, Bostr.7128s0265, Bostr.29827s0136, Bostr.7867s0065, Bostr.15697s0022, Bostr.15774s0257, Bostr.7867s1057,
Bostr.1460s0172, Bostr.7867s0931, Bostr.19424s1067, Bostr.15774s0254, Bostr.3640s0008, Bostr.15774s0242, Bostr.6251s0057, Bostr.18473s0293, Bostr.7867s0069, Bostr.25993s0478, Bostr.2392s0003, Bostr.0568s0201, Bostr.13158s0143, Bostr.25463s0136, Bostr.26675s0226, Bostr.7867s0720, Bostr.19424s0225, Bostr.2128s0123, Bostr.0556s0374, Bostr.25993s0257, Bostr.30275s0215, Bostr.3288s0130, Bostr.7128s0519, Bostr.2570s0167, Bostr.15774s0263,
Bostr.6864s0065, Bostr.18473s0096, Bostr.15697s0364, Bostr.12659s0026, Bostr.0568s0145, Bostr.28625s0299, Bostr.7128s0624, Bostr.12659s0323, Bostr.18473s0341, Bostr.13158s0229, Bostr.23794s0179, Bostr.19424s0753, Bostr.19424s0550, Bostr.25219s0073, Bostr.20129s0341, Bostr.7128s0087, Bostr.26527s0206, Bostr.3288s0153, Bostr.7903s0099, Bostr.2902s0064, Bostr.11793s0009, Bostr.7128s0451, Bostr.15697s0230, Bostr.6251s0097, Bostr.0597s0100,
Bostr.18351s0267, Bostr.19424s0709, Bostr.3148s0078, Bostr.4824s0022, Bostr.0697s0112, Bostr.25219s0337, Bostr.7128s0062, Bostr.25219s0336, Bostr.0556s0015, Bostr.3148s0108, Bostr.2902s0280, Bostr.26833s0713, Bostr.10273s0256, Bostr.12659s0204, Bostr.25993s0170, Bostr.6864s0221, Bostr.26675s0444, Bostr.20055s0085, Bostr.20505s0040, Bostr.19424s0704, Bostr.13175s0028, Bostr.0568s0387, Bostr.2199s0009, Bostr.0568s0069, Bostr.7903s0144,
Bostr.10040s0089, Bostr.0124s0014, Bostr.25542s0097, Bostr.25219s0291, Bostr.7867s0368, Bostr.26527s0085, Bostr.2570s0304, Bostr.7867s0708, Bostr.22252s0176, Bostr.14419s0050, Bostr.19424s0991, Bostr.7867s0299, Bostr.25993s0198, Bostr.26527s0207, Bostr.23794s0768, Bostr.20129s0380, Bostr.26833s0464, Bostr.7128s0357, Bostr.28625s0168, Bostr.19424s0682, Bostr.26959s0308, Bostr.23794s0087, Bostr.18473s0294, Bostr.20129s0359, Bostr.12659s0067,
Bostr.6251s0098, Bostr.26833s0826, Bostr.25463s0096, Bostr.7128s0625, Bostr.18473s0069, Bostr.1460s0052, Bostr.4824s0061, Bostr.26833s0030, Bostr.23794s0210, Bostr.7128s0526, Bostr.0124s0013, Bostr.12659s0180, Bostr.22252s0167, Bostr.2902s0213, Bostr.25993s0246, Bostr.19427s0015, Bostr.13158s0259, Bostr.26833s0262, Bostr.2902s0374, Bostr.27895s0018, Bostr.7867s0790, Bostr.7867s0369, Bostr.1460s0199, Bostr.26833s0585, Bostr.26959s0262,
Bostr.0697s0024, Bostr.7200s0126, Bostr.13175s0029, Bostr.2902s0258, Bostr.3148s0048, Bostr.0568s0215, Bostr.2902s0215, Bostr.11793s0026, Bostr.30275s0062, Bostr.3279s0027, Bostr.20055s0039, Bostr.28625s0002, Bostr.23794s0665, Bostr.7128s0612, Bostr.25463s0190, Bostr.20055s0087, Bostr.23794s0664, Bostr.15774s0243, Bostr.26833s0648, Bostr.12659s0320, Bostr.13671s0262, Bostr.28625s0139, Bostr.0568s0224, Bostr.0556s0402, Bostr.15774s0320,
Bostr.25219s0009, Bostr.2021s0112, Bostr.26675s0313, Bostr.10040s0208, Bostr.6758s0029, Bostr.10064s0016, Bostr.5022s0058, Bostr.25219s0299, Bostr.3148s0210, Bostr.11793s0083, Bostr.13175s0082, Bostr.13129s0290, Bostr.7867s1250, Bostr.26527s0458, Bostr.18351s0293, Bostr.30275s0075, Bostr.0556s0397, Bostr.6251s0056, Bostr.28625s0132, Bostr.26326s0062, Bostr.7867s1271, Bostr.10273s0157, Bostr.20505s0138, Bostr.23794s0469, Bostr.2128s0124,
Bostr.25993s0177, Bostr.5022s0083, Bostr.7867s0838, Bostr.19424s1124, Bostr.25219s0162, Bostr.29246s0020, Bostr.2128s0003, Bostr.7867s0988, Bostr.10273s0468, Bostr.27895s0073, Bostr.24513s0114, Bostr.5022s0057, Bostr.9345s0044, Bostr.7867s0285, Bostr.7128s0505, Bostr.9345s0045, Bostr.4825s0023

Targets with a motif in a conserved element (480):
Bostr.0124s0028, Bostr.0124s0057, Bostr.0124s0058, Bostr.0124s0077, Bostr.0124s0131, Bostr.0556s0047, Bostr.0556s0067, Bostr.0556s0360, Bostr.0556s0375, Bostr.0556s0457, Bostr.0556s0628, Bostr.0556s0664, Bostr.0556s0695, Bostr.0556s0771, Bostr.0568s0055, Bostr.0568s0136, Bostr.0568s0161, Bostr.0568s0166, Bostr.0568s0278, Bostr.0568s0294, Bostr.0568s0344, Bostr.0568s0351, Bostr.0568s0354, Bostr.0568s0357, Bostr.0568s0439,
Bostr.0568s0559, Bostr.0568s0560, Bostr.0568s0565, Bostr.0597s0117, Bostr.0597s0189, Bostr.0697s0085, Bostr.0697s0105, Bostr.0697s0110, Bostr.0697s0130, Bostr.0899s0003, Bostr.10040s0034, Bostr.10040s0116, Bostr.10040s0278, Bostr.10058s0036, Bostr.10064s0048, Bostr.10273s0043, Bostr.10273s0044, Bostr.10273s0045, Bostr.10273s0053, Bostr.10273s0054, Bostr.10273s0133, Bostr.10273s0165, Bostr.10273s0171, Bostr.10273s0191, Bostr.10273s0215,
Bostr.10273s0252, Bostr.10273s0285, Bostr.10273s0359, Bostr.10273s0372, Bostr.10273s0420, Bostr.10273s0442, Bostr.1040s0019, Bostr.10689s0076, Bostr.10689s0077, Bostr.10689s0112, Bostr.11568s0050, Bostr.11793s0012, Bostr.11793s0055, Bostr.12302s0037, Bostr.12645s0004, Bostr.12659s0028, Bostr.12659s0030, Bostr.12659s0112, Bostr.12659s0150, Bostr.12659s0208, Bostr.12659s0325, Bostr.12659s0392, Bostr.12659s0426, Bostr.12722s0033, Bostr.13129s0035,
Bostr.13129s0125, Bostr.13129s0162, Bostr.13129s0163, Bostr.13129s0239, Bostr.13129s0352, Bostr.13158s0004, Bostr.13158s0068, Bostr.13158s0095, Bostr.13158s0096, Bostr.13158s0140, Bostr.13158s0171, Bostr.13158s0179, Bostr.13158s0216, Bostr.13158s0219, Bostr.13158s0357, Bostr.13175s0010, Bostr.13175s0026, Bostr.13175s0050, Bostr.13175s0106, Bostr.13208s0041, Bostr.13208s0042, Bostr.13404s0024, Bostr.13404s0060, Bostr.13404s0061, Bostr.13671s0008,
Bostr.13671s0071, Bostr.13671s0088, Bostr.13671s0223, Bostr.13671s0241, Bostr.13671s0271, Bostr.13671s0272, Bostr.13671s0281, Bostr.13671s0294, Bostr.13671s0329, Bostr.14419s0012, Bostr.14419s0014, Bostr.14419s0057, Bostr.14547s0011, Bostr.14547s0012, Bostr.1460s0064, Bostr.1460s0117, Bostr.15697s0005, Bostr.15697s0026, Bostr.15697s0117, Bostr.15697s0162, Bostr.15697s0214, Bostr.15697s0228, Bostr.15697s0236, Bostr.15697s0286, Bostr.15697s0307,
Bostr.15697s0313, Bostr.15697s0368, Bostr.15774s0058, Bostr.15774s0104, Bostr.15774s0211, Bostr.15774s0267, Bostr.16335s0043, Bostr.17016s0019, Bostr.18351s0019, Bostr.18351s0063, Bostr.18351s0219, Bostr.18351s0239, Bostr.18351s0246, Bostr.18351s0265, Bostr.18473s0087, Bostr.18473s0124, Bostr.18473s0259, Bostr.18473s0311, Bostr.18473s0345, Bostr.19046s0006, Bostr.19046s0043, Bostr.19046s0044, Bostr.19046s0082, Bostr.19046s0087, Bostr.19046s0106,
Bostr.19424s0069, Bostr.19424s0106, Bostr.19424s0146, Bostr.19424s0155, Bostr.19424s0177, Bostr.19424s0191, Bostr.19424s0265, Bostr.19424s0346, Bostr.19424s0405, Bostr.19424s0409, Bostr.19424s0432, Bostr.19424s0440, Bostr.19424s0458, Bostr.19424s0540, Bostr.19424s0622, Bostr.19424s0632, Bostr.19424s0666, Bostr.19424s0722, Bostr.19424s0787, Bostr.19424s0832, Bostr.19424s0867, Bostr.19424s0968, Bostr.19424s0969, Bostr.19424s1040, Bostr.19424s1099,
Bostr.19424s1127, Bostr.20055s0075, Bostr.20055s0076, Bostr.20129s0011, Bostr.20129s0036, Bostr.20129s0037, Bostr.20129s0105, Bostr.20129s0145, Bostr.20129s0154, Bostr.20129s0156, Bostr.20129s0304, Bostr.20129s0367, Bostr.20129s0395, Bostr.20129s0424, Bostr.20129s0485, Bostr.2021s0029, Bostr.20505s0008, Bostr.20505s0062, Bostr.20505s0115, Bostr.20505s0167, Bostr.20505s0185, Bostr.20505s0187, Bostr.20903s0005, Bostr.20903s0039, Bostr.20903s0104,
Bostr.20910s0001, Bostr.2128s0007, Bostr.2128s0039, Bostr.2128s0054, Bostr.2128s0172, Bostr.22157s0052, Bostr.22157s0061, Bostr.22157s0064, Bostr.22157s0065, Bostr.22157s0083, Bostr.22157s0085, Bostr.22252s0010, Bostr.22252s0030, Bostr.22252s0090, Bostr.22252s0115, Bostr.22252s0233, Bostr.22252s0296, Bostr.22252s0306, Bostr.22252s0316, Bostr.23794s0008, Bostr.23794s0010, Bostr.23794s0127, Bostr.23794s0197, Bostr.23794s0238, Bostr.23794s0273,
Bostr.23794s0287, Bostr.23794s0312, Bostr.23794s0337, Bostr.23794s0487, Bostr.23794s0575, Bostr.23794s0861, Bostr.2392s0035, Bostr.2392s0064, Bostr.24399s0023, Bostr.24399s0057, Bostr.24513s0028, Bostr.24513s0200, Bostr.25219s0087, Bostr.25219s0194, Bostr.25219s0195, Bostr.25219s0537, Bostr.25219s0559, Bostr.25463s0011, Bostr.25463s0093, Bostr.25463s0120, Bostr.25463s0230, Bostr.25463s0233, Bostr.25463s0408, Bostr.25542s0194, Bostr.2570s0088,
Bostr.2570s0143, Bostr.2570s0206, Bostr.2570s0289, Bostr.25993s0076, Bostr.25993s0271, Bostr.25993s0273, Bostr.25993s0379, Bostr.25993s0432, Bostr.25993s0495, Bostr.25993s0508, Bostr.25993s0590, Bostr.25993s0607, Bostr.2618s0015, Bostr.2618s0016, Bostr.2618s0024, Bostr.2618s0025, Bostr.2618s0027, Bostr.2618s0044, Bostr.26527s0027, Bostr.26527s0049, Bostr.26527s0082, Bostr.26527s0164, Bostr.26527s0267, Bostr.26527s0343, Bostr.26527s0367,
Bostr.26527s0371, Bostr.26527s0432, Bostr.26675s0074, Bostr.26675s0130, Bostr.26675s0299, Bostr.26675s0352, Bostr.26675s0353, Bostr.26675s0358, Bostr.26675s0368, Bostr.26675s0394, Bostr.26675s0449, Bostr.26833s0060, Bostr.26833s0063, Bostr.26833s0175, Bostr.26833s0236, Bostr.26833s0252, Bostr.26833s0296, Bostr.26833s0307, Bostr.26833s0316, Bostr.26833s0372, Bostr.26833s0378, Bostr.26833s0388, Bostr.26833s0404, Bostr.26833s0440, Bostr.26833s0475,
Bostr.26833s0526, Bostr.26833s0647, Bostr.26833s0672, Bostr.26833s0789, Bostr.26833s0794, Bostr.26833s0839, Bostr.26833s0845, Bostr.26833s0944, Bostr.26833s0950, Bostr.26833s0951, Bostr.26959s0024, Bostr.26959s0038, Bostr.26959s0101, Bostr.26959s0106, Bostr.26959s0110, Bostr.26959s0119, Bostr.26959s0129, Bostr.26959s0149, Bostr.26959s0150, Bostr.26959s0199, Bostr.26959s0232, Bostr.26959s0348, Bostr.26959s0430, Bostr.27895s0032, Bostr.27895s0127,
Bostr.27895s0144, Bostr.27895s0148, Bostr.27895s0149, Bostr.27991s0003, Bostr.27991s0006, Bostr.27991s0012, Bostr.27991s0082, Bostr.27991s0215, Bostr.27991s0216, Bostr.28625s0245, Bostr.28625s0254, Bostr.2902s0036, Bostr.2902s0073, Bostr.2902s0097, Bostr.2902s0099, Bostr.2902s0111, Bostr.2902s0119, Bostr.2902s0120, Bostr.2902s0285, Bostr.2902s0286, Bostr.2902s0321, Bostr.2902s0323, Bostr.2902s0348, Bostr.2902s0357, Bostr.2902s0376,
Bostr.29044s0004, Bostr.29044s0018, Bostr.29044s0021, Bostr.29223s0044, Bostr.29223s0082, Bostr.29223s0112, Bostr.29223s0145, Bostr.29223s0190, Bostr.29246s0011, Bostr.29246s0017, Bostr.29246s0024, Bostr.29827s0073, Bostr.29827s0217, Bostr.29827s0254, Bostr.2983s0006, Bostr.2983s0026, Bostr.2983s0045, Bostr.2983s0086, Bostr.2983s0126, Bostr.2983s0211, Bostr.30275s0226, Bostr.30275s0248, Bostr.30275s0274, Bostr.30275s0395, Bostr.30275s0443,
Bostr.3148s0055, Bostr.3148s0179, Bostr.3288s0042, Bostr.3288s0121, Bostr.3288s0123, Bostr.3288s0141, Bostr.3288s0156, Bostr.3359s0014, Bostr.3359s0016, Bostr.3359s0050, Bostr.3359s0070, Bostr.3359s0087, Bostr.3359s0104, Bostr.3359s0144, Bostr.3359s0154, Bostr.3359s0175, Bostr.3640s0014, Bostr.3640s0015, Bostr.3640s0090, Bostr.3640s0159, Bostr.3640s0167, Bostr.4824s0051, Bostr.5022s0014, Bostr.5022s0030, Bostr.5022s0081,
Bostr.5022s0104, Bostr.5325s0026, Bostr.5325s0070, Bostr.5763s0019, Bostr.5763s0020, Bostr.5763s0023, Bostr.5763s0038, Bostr.6251s0002, Bostr.6251s0003, Bostr.6251s0038, Bostr.6758s0034, Bostr.6864s0073, Bostr.6864s0074, Bostr.6864s0097, Bostr.6864s0109, Bostr.6864s0164, Bostr.6864s0168, Bostr.6864s0178, Bostr.6864s0205, Bostr.6864s0236, Bostr.7128s0072, Bostr.7128s0080, Bostr.7128s0108, Bostr.7128s0129, Bostr.7128s0130,
Bostr.7128s0143, Bostr.7128s0189, Bostr.7128s0268, Bostr.7128s0289, Bostr.7128s0527, Bostr.7128s0535, Bostr.7128s0563, Bostr.7128s0589, Bostr.7128s0597, Bostr.7128s0598, Bostr.7128s0663, Bostr.7128s0677, Bostr.7305s0013, Bostr.7305s0069, Bostr.7365s0005, Bostr.7365s0006, Bostr.7365s0064, Bostr.7867s0005, Bostr.7867s0205, Bostr.7867s0265, Bostr.7867s0267, Bostr.7867s0321, Bostr.7867s0398, Bostr.7867s0536, Bostr.7867s0566,
Bostr.7867s0648, Bostr.7867s0713, Bostr.7867s1038, Bostr.7867s1159, Bostr.7867s1201, Bostr.7867s1202, Bostr.7867s1308, Bostr.7867s1333, Bostr.7867s1342, Bostr.7867s1343, Bostr.7867s1402, Bostr.7867s1403, Bostr.7867s1444, Bostr.7867s1489, Bostr.7867s1528, Bostr.7867s1637, Bostr.7903s0035, Bostr.7903s0065, Bostr.7903s0130, Bostr.8169s0048, Bostr.8819s0094, Bostr.8819s0145, Bostr.8819s0176, Bostr.8819s0177, Bostr.9017s0012,
Bostr.9345s0017, Bostr.9345s0066, Bostr.9345s0074, Bostr.9638s0003, Bostr.9638s0085
